Organism: Glycine max
Source: MapMan bin assignment (MapMan store resource 533)

Genes assigned to this bin (5):
LOC100306357, LOC100818200, LOC100788626, LOC100811085, LOC100790570

MapMan bin: Protein biosynthesis > ribosome biogenesis > small ribosomal subunit (SSU) > SSU proteome > component eS28
Identifier: 17.1.3.1.30
Parent bin: Protein biosynthesis > ribosome biogenesis > small ribosomal subunit (SSU) > SSU proteome
